A KEGG organism pathway
Organism: Salinivibrio sp. YCSC6 (Prokaryotes > Bacteria > other Gammaproteobacteria > Salinivibrio)
Genes are placed on KEGG's reference pathway by orthology. The organism may not use every step.

[Reaction sequence 1]
(1) L-Glutamine => Carbamoyl phosphate. 2 ATP + L-Glutamine + HCO3- + H2O <=> 2 ADP + Orthophosphate + L-Glutamate + Carbamoyl phosphate (R00575, EC 6.3.5.5). Catalysed by carbamoyl-phosphate synthase large subunit: carB (E8E00_02050), E8E00_04330; carbamoyl-phosphate synthase small subunit: carA (E8E00_02045).
(2) Carbamoyl phosphate => N-Carbamoyl-L-aspartate. Carbamoyl phosphate + L-Aspartate <=> Orthophosphate + N-Carbamoyl-L-aspartate (R01397, EC 2.1.3.2). Catalysed by aspartate carbamoyltransferase catalytic subunit: pyrB (E8E00_11655); aspartate carbamoyltransferase regulatory subunit: E8E00_11660.
(3) N-Carbamoyl-L-aspartate <=> (S)-Dihydroorotate. (S)-Dihydroorotate + H2O <=> N-Carbamoyl-L-aspartate (R01993, EC 3.5.2.3). Catalysed by dihydroorotase: E8E00_06020.
(4) (S)-Dihydroorotate <=> Orotate. (S)-Dihydroorotate + Quinone <=> Orotate + Hydroquinone (R01868, EC 1.3.5.2). Catalysed by dihydroorotate dehydrogenase: pyrD (E8E00_06655).
(5) Orotate + 5-Phospho-alpha-D-ribose 1-diphosphate <=> Orotidine 5'-phosphate. Orotidine 5'-phosphate + Diphosphate <=> Orotate + 5-Phospho-alpha-D-ribose 1-diphosphate (R01870, EC 2.4.2.10). Catalysed by orotate phosphoribosyltransferase: pyrE (E8E00_12760).
(6) Orotidine 5'-phosphate => UMP. Orotidine 5'-phosphate <=> UMP + CO2 (R00965, EC 4.1.1.23). Catalysed by orotidine-5'-phosphate decarboxylase: pyrF (E8E00_08365).

[Reaction sequence 2]
(1) UMP <=> UDP. ATP + UMP <=> ADP + UDP (R00158, EC 2.7.4.22). Catalysed by uridylate kinase: pyrH (E8E00_10240).
(2) UDP <=> UTP. ATP + UDP <=> ADP + UTP (R00156, EC 2.7.4.6). Catalysed by nucleoside-diphosphate kinase: E8E00_02760.
(3) UTP => CTP. ATP + UTP + Ammonia <=> ADP + Orthophosphate + CTP (R00571, EC 6.3.4.2). Catalysed by CTP synthase: E8E00_10720. Alternatively: ATP + UTP + L-Glutamine + H2O <=> ADP + Orthophosphate + CTP + L-Glutamate (R00573, EC 6.3.4.2). Catalysed by CTP synthase: E8E00_10720.
(4) CTP <=> CDP. ATP + CDP <=> ADP + CTP (R00570, EC 2.7.4.6). Catalysed by nucleoside-diphosphate kinase: E8E00_02760.

[Reaction sequence 3]
(1) ADP => dADP. dADP + Thioredoxin disulfide + H2O <=> Thioredoxin + ADP (R02017, EC 1.17.4.1). Catalysed by ribonucleoside-diphosphate reductase alpha chain: nrdA (E8E00_08420); ribonucleoside-diphosphate reductase beta chain: nrdB (E8E00_08425).
(2) dADP => dATP. ATP + dADP <=> ADP + dATP (R01137, EC 2.7.4.6). Catalysed by nucleoside-diphosphate kinase: E8E00_02760.
(3) New starting compound: GDP => dGDP. dGDP + Thioredoxin disulfide + H2O <=> GDP + Thioredoxin (R02019, EC 1.17.4.1). Catalysed by ribonucleoside-diphosphate reductase alpha chain: nrdA; ribonucleoside-diphosphate reductase beta chain: nrdB.
(4) dGDP => dGTP. ATP + dGDP <=> ADP + dGTP (R01857, EC 2.7.4.6). Catalysed by nucleoside-diphosphate kinase: E8E00_02760.
(5) New starting compound: CDP => dCDP. dCDP + Thioredoxin disulfide + H2O <=> Thioredoxin + CDP (R02024, EC 1.17.4.1). Catalysed by ribonucleoside-diphosphate reductase alpha chain: nrdA; ribonucleoside-diphosphate reductase beta chain: nrdB.
(6) dCDP <=> dCTP. ATP + dCDP <=> ADP + dCTP (R02326, EC 2.7.4.6). Catalysed by nucleoside-diphosphate kinase: E8E00_02760.
(7) New starting compound: UDP => dUDP. dUDP + Thioredoxin disulfide + H2O <=> Thioredoxin + UDP (R02018, EC 1.17.4.1). Catalysed by ribonucleoside-diphosphate reductase alpha chain: nrdA; ribonucleoside-diphosphate reductase beta chain: nrdB.
(8) dUDP <=> dUTP. ATP + dUDP <=> ADP + dUTP (R02331, EC 2.7.4.6). Catalysed by nucleoside-diphosphate kinase: E8E00_02760.

[Reaction sequence 4 (genes listed for only part of it)]
(1) UDP => dUDP. Reaction R02018 (nrdA, nrdB), as in step 7 of reaction sequence 3.
(2) dUDP <=> dUTP. Reaction R02331 (E8E00_02760), as in step 8 of reaction sequence 3.
(3) dUTP => dUMP. Reaction R02100. No gene is listed for this step.
(4) dUMP => dTMP. dUMP + 5,10-Methylenetetrahydrofolate <=> Dihydrofolate + dTMP (R02101, EC 2.1.1.45). Catalysed by thymidylate synthase: E8E00_01975, E8E00_11620.
(5) dTMP => dTDP. ATP + dTMP <=> ADP + dTDP (R02094, EC 2.7.4.9). Catalysed by dTMP kinase: E8E00_04620.
(6) dTDP <=> dTTP. ATP + dTDP <=> ADP + dTTP (R02093, EC 2.7.4.6). Catalysed by nucleoside-diphosphate kinase: E8E00_02760.

[Further reactions]
* Uracil => UMP. UMP + Diphosphate <=> Uracil + 5-Phospho-alpha-D-ribose 1-diphosphate (R00966, EC 2.4.2.9). Catalysed by uracil phosphoribosyltransferase: E8E00_09995.
* UMP => Uridine. UMP + H2O <=> Uridine + Orthophosphate (R00963, EC 3.1.3.5, 3.1.3.-). Catalysed by 5'-nucleotidase: E8E00_14050; 5'/3'-nucleotidase: surE (E8E00_10690); pyrimidine 5'-nucleotidase: E8E00_08970; 5'-nucleotidase / UDP-sugar diphosphatase: E8E00_09475.
* Uridine => UMP. ATP + Uridine <=> ADP + UMP (R00964, EC 2.7.1.48). Catalysed by uridine kinase: E8E00_08500.
* UMP => Uracil. UMP + H2O <=> Uracil + D-Ribose 5-phosphate (R12955, EC 3.2.2.10). Catalysed by pyrimidine/purine-5'-nucleotide nucleosidase: E8E00_10325.
* Uridine => UMP. UTP + Uridine <=> UDP + UMP (R00967). Catalysed by uridine kinase: E8E00_08500.
* Uridine => UMP. GTP + Uridine <=> GDP + UMP (R00968, EC 2.7.1.48). Catalysed by uridine kinase: E8E00_08500.
* Uridine => UMP. ITP + Uridine <=> IDP + UMP (R00970). Catalysed by uridine kinase: E8E00_08500.
* Uridine => Uracil. Uridine + H2O <=> Uracil + D-Ribose (R01080, EC 3.2.2.3, 3.2.2.8). Catalysed by pyrimidine-specific ribonucleoside hydrolase: rihA (E8E00_15290).
* Uridine <=> Uracil. Uridine + Orthophosphate <=> Uracil + alpha-D-Ribose 1-phosphate (R01876, EC 2.4.2.3). Catalysed by uridine phosphorylase: E8E00_14930, E8E00_07705.
* Uridine => UMP. dGTP + Uridine <=> dGDP + UMP (R01880). Catalysed by uridine kinase: E8E00_08500.
* Uridine => UMP. dTTP + Uridine <=> dTDP + UMP (R02097). Catalysed by uridine kinase: E8E00_08500.
* Uridine => UMP. dCTP + Uridine <=> dCDP + UMP (R02327). Catalysed by uridine kinase: E8E00_08500.
* Uridine => UMP. dUTP + Uridine <=> dUDP + UMP (R02332). Catalysed by uridine kinase: E8E00_08500.
* dUMP => dUDP. ATP + dUMP <=> ADP + dUDP (R02098, EC 2.7.4.9). Catalysed by dTMP kinase: E8E00_04620.
* dUMP => Deoxyuridine. dUMP + H2O <=> Deoxyuridine + Orthophosphate (R02102, EC 3.1.3.5, 3.1.3.89, 3.1.3.-). Catalysed by 5'-nucleotidase: E8E00_14050; 5'/3'-nucleotidase: surE; 5'-deoxynucleotidase: E8E00_03440; pyrimidine 5'-nucleotidase: E8E00_08970; 5'-nucleotidase / UDP-sugar diphosphatase: E8E00_09475.
* Deoxyuridine => dUMP. ATP + Deoxyuridine <=> ADP + dUMP (R02099, EC 2.7.1.21). Catalysed by thymidine kinase: E8E00_08595.
* Deoxyuridine <=> Uracil. Deoxyuridine + Orthophosphate <=> Uracil + 2-Deoxy-D-ribose 1-phosphate (R02484, EC 2.4.2.3, 2.4.2.4). Catalysed by uridine phosphorylase: E8E00_14930, E8E00_07705; thymidine phosphorylase: deoA (E8E00_02230).
* dTMP => Thymidine. dTMP + H2O <=> Thymidine + Orthophosphate (R01569, EC 3.1.3.5, 3.1.3.89, 3.1.3.-). Catalysed by 5'-nucleotidase: E8E00_14050; 5'/3'-nucleotidase: surE; 5'-deoxynucleotidase: E8E00_03440; pyrimidine 5'-nucleotidase: E8E00_08970; 5'-nucleotidase / UDP-sugar diphosphatase: E8E00_09475.
* Thymidine => dTMP. ATP + Thymidine <=> ADP + dTMP (R01567, EC 2.7.1.21). Catalysed by thymidine kinase: E8E00_08595.
* dTMP => Thymine. dTMP + H2O <=> Thymine + 2-Deoxy-D-ribose 1-phosphate (R12956, EC 3.2.2.10). Catalysed by pyrimidine/purine-5'-nucleotide nucleosidase: E8E00_10325.
* Thymidine <=> Thymine + 2-Deoxy-D-ribose 1-phosphate. Thymidine + Orthophosphate <=> Thymine + 2-Deoxy-D-ribose 1-phosphate (R01570, EC 2.4.2.4). Catalysed by thymidine phosphorylase: deoA.
* dTTP => dTMP. dTTP + H2O <=> dTMP + Diphosphate (R11323, EC 3.6.1.9, 3.6.1.-). Catalysed by nucleoside triphosphate diphosphatase: mazG (E8E00_10725); nucleoside triphosphate pyrophosphatase: E8E00_11895.
* UTP => UMP. UTP + H2O <=> UMP + Diphosphate (R00662, EC 3.6.1.9, 3.6.1.-). Catalysed by nucleoside triphosphate diphosphatase: mazG; nucleoside triphosphate pyrophosphatase: E8E00_11895.
* UTP => dUTP. UTP + Formate <=> dUTP + CO2 + H2O (R11635, EC 1.1.98.6). Catalysed by ribonucleoside-triphosphate reductase (formate): nrdD (E8E00_13975).
* CTP => CMP. CTP + H2O <=> CMP + Diphosphate (R00515, EC 3.6.1.9, 3.6.1.-). Catalysed by nucleoside triphosphate diphosphatase: mazG; nucleoside triphosphate pyrophosphatase: E8E00_11895.
* CMP => Cytosine. CMP + H2O <=> Cytosine + D-Ribose 5-phosphate (R00510, EC 3.2.2.10). Catalysed by pyrimidine/purine-5'-nucleotide nucleosidase: E8E00_10325.
* Cytosine => Uracil. Cytosine + H2O <=> Uracil + Ammonia (R00974, EC 3.5.4.1). Catalysed by cytosine/creatinine deaminase: E8E00_07410.
* Cytidine => CMP. ATP + Cytidine <=> ADP + CMP (R00513, EC 2.7.1.48). Catalysed by uridine kinase: E8E00_08500.
* CMP => Cytidine. CMP + H2O <=> Cytidine + Orthophosphate (R00511, EC 3.1.3.5, 3.1.3.-). Catalysed by 5'-nucleotidase: E8E00_14050; 5'/3'-nucleotidase: surE; pyrimidine 5'-nucleotidase: E8E00_08970; 5'-nucleotidase / UDP-sugar diphosphatase: E8E00_09475.
* Cytidine => CMP. UTP + Cytidine <=> UDP + CMP (R00516). Catalysed by uridine kinase: E8E00_08500.
* CMP <=> CDP. ATP + CMP <=> ADP + CDP (R00512, EC 2.7.4.25). Catalysed by CMP/dCMP kinase: E8E00_08390.
* dCMP => Deoxycytidine. dCMP + H2O <=> Deoxycytidine + Orthophosphate (R01664, EC 3.1.3.5, 3.1.3.89, 3.1.3.-). Catalysed by 5'-nucleotidase: E8E00_14050; 5'/3'-nucleotidase: surE; 5'-deoxynucleotidase: E8E00_03440; pyrimidine 5'-nucleotidase: E8E00_08970; 5'-nucleotidase / UDP-sugar diphosphatase: E8E00_09475.
* dCMP <=> dCDP. ATP + dCMP <=> ADP + dCDP (R01665, EC 2.7.4.25). Catalysed by CMP/dCMP kinase: E8E00_08390.
* 2'-Deoxy-5-hydroxymethylcytidine-5'-diphosphate => 2'-Deoxy-5-hydroxymethylcytidine-5'-triphosphate. 2'-Deoxy-5-hydroxymethylcytidine-5'-diphosphate + ATP <=> 2'-Deoxy-5-hydroxymethylcytidine-5'-triphosphate + ADP (R00139, EC 2.7.4.6). Catalysed by nucleoside-diphosphate kinase: E8E00_02760.
* Deoxycytidine => Deoxyuridine. Deoxycytidine + H2O <=> Deoxyuridine + Ammonia (R02485, EC 3.5.4.5). Catalysed by cytidine deaminase: cdd (E8E00_06250).
* dCTP => dUTP. dCTP + H2O <=> dUTP + Ammonia (R02325, EC 3.5.4.13). Catalysed by dCTP deaminase: E8E00_08495.
* Cytidine => CMP. GTP + Cytidine <=> GDP + CMP (R00517, EC 2.7.1.48). Catalysed by uridine kinase: E8E00_08500.
* Cytidine => CMP. dATP + Cytidine <=> dADP + CMP (R01548). Catalysed by uridine kinase: E8E00_08500.
* Cytidine => Uridine. Cytidine + H2O <=> Uridine + Ammonia (R01878, EC 3.5.4.5). Catalysed by cytidine deaminase: cdd.
* Cytidine => CMP. dGTP + Cytidine <=> dGDP + CMP (R02091). Catalysed by uridine kinase: E8E00_08500.
* Cytidine => Cytosine. Cytidine + H2O <=> Cytosine + D-Ribose (R02137, EC 3.2.2.8). Catalysed by pyrimidine-specific ribonucleoside hydrolase: rihA.
* Cytidine => CMP. dCTP + Cytidine <=> dCDP + CMP (R02371). Catalysed by uridine kinase: E8E00_08500.
* Cytidine => CMP. dUTP + Cytidine <=> dUDP + CMP (R02372). Catalysed by uridine kinase: E8E00_08500.
* CTP => dCTP. CTP + Formate <=> dCTP + CO2 + H2O (R11636, EC 1.1.98.6). Catalysed by ribonucleoside-triphosphate reductase (formate): nrdD.
* 5-Methylcytosine => Thymine. 5-Methylcytosine + H2O <=> Thymine + Ammonia (R01411, EC 3.5.4.1). Catalysed by cytosine/creatinine deaminase: E8E00_07410.
* 3'-UMP => Uridine. 3'-UMP + H2O <=> Uridine + Orthophosphate (R01877, EC 3.1.3.6). Catalysed by 5'/3'-nucleotidase: surE.
* 3'-CMP => Cytidine. 3'-CMP + H2O <=> Cytidine + Orthophosphate (R02370, EC 3.1.3.6). Catalysed by 5'/3'-nucleotidase: surE.

[Compounds on the reference map, across all species]
UDP; DNA; RNA; CMP; CTP; L-Glutamine; UTP; Urea; beta-Alanine; UMP; Uracil; CDP; 5-Phospho-alpha-D-ribose 1-diphosphate; Carbamoyl phosphate; Thymine; Thymidine; 3-Oxopropanoate; dCMP; Orotate; Uridine; (S)-Dihydroorotate; dTDP; dTMP; dUMP; Cytosine; Malonate; 5,6-Dihydrouracil; N-Carbamoyl-L-aspartate; dCTP; dTTP; dUTP; Cytidine; Deoxyuridine; 2-Deoxy-D-ribose 1-phosphate; dCDP; Barbiturate; Deoxycytidine; 3',5'-Cyclic CMP; 3-Hydroxypropanoate; Orotidine 5'-phosphate; Pseudouridine 5'-phosphate; (R)-3-Amino-2-methylpropanoate; dUDP; 3'-UMP; Carbamate; Pseudouridine; Methylmalonate; 2',3'-Cyclic CMP; 2',3'-Cyclic UMP; 5-Methylcytosine; 3-Ureidopropionate; 5-Hydroxymethyldeoxycytidylate; 5-Methylbarbiturate; 3'-CMP; P1,P4-Bis(5'-uridyl) tetraphosphate; 2'-Deoxy-5-hydroxymethylcytidine-5'-diphosphate; 2'-Deoxy-5-hydroxymethylcytidine-5'-triphosphate; 3-Oxo-3-ureidopropanoate; (Z)-3-Ureidoacrylate peracid; (Z)-3-Peroxyaminoacrylate; Aminoacrylate; Ureidoacrylate; 3-Oxo-3-ureidoisobutyrate; (R)-5,6-Dihydrothymine; (R)-3-Ureidoisobutyrate; 3',5'-Cyclic UMP

The pathway described above: Pyrimidine metabolism - Salinivibrio sp. YCSC6
KEGG pathway saly00240
Class: Metabolism > Nucleotide metabolism

[Modules complete in this genome]
* De novo pyrimidine biosynthesis, glutamine (+ PRPP) => UMP (M00051)
* Pyrimidine ribonucleotide biosynthesis, UMP => UDP/UTP,CDP/CTP (M00052)
* Deoxyribonucleotide biosynthesis, ADP/GDP/CDP/UDP => dATP/dGTP/dCTP/dUTP (M00053)

[Related pathways]
* Pentose phosphate pathway; Arginine biosynthesis; Alanine, aspartate and glutamate metabolism; Valine, leucine and isoleucine degradation; beta-Alanine metabolism
